L-homocysteine biosynthesis in Nematostella vectensis

Class: Amino-acid biosynthesis. Proteins placed by automatic annotation (unreviewed entries).

Sub-pathway: L-homocysteine from S-adenosyl-L-homocysteine
Step 1 of 1: adenosylhomocysteinase (EC 3.13.2.1). Genes: NEMVEDRAFT_v1g234207 (A7RME1), NEMVEDRAFT_v1g192745 (A7SRK8)
  S-adenosyl-L-homocysteine + H2O = L-homocysteine + adenosine [RHEA:21708]
